Malonyl-CoA biosynthesis in Rhodoferax sediminis

Class: Lipid metabolism. Proteins placed by automatic annotation (unreviewed entries).

Sub-pathway: malonyl-CoA from acetyl-CoA
Step 1 of 1: biotin carboxylase (EC 6.3.4.14). Genes: accC (EUB48_18255, A0A515DF38)
  N(6)-biotinyl-L-lysyl-[protein] + hydrogencarbonate + ATP = N(6)-carboxybiotinyl-L-lysyl-[protein] + ADP + phosphate + H(+) [RHEA:13501]
Step 1 of 1: acetyl-CoA carboxytransferase (EC 2.1.3.15). Genes: accA (EUB48_07800, A0A515D9V8), accD (EUB48_17380, A0A515DEL9)
  N(6)-carboxybiotinyl-L-lysyl-[protein] + acetyl-CoA = N(6)-biotinyl-L-lysyl-[protein] + malonyl-CoA [RHEA:54728]
